Organism: Aspergillus candidus. Proteins placed by automatic annotation (unreviewed entries).

Sub-pathway: lanosterol from farnesyl diphosphate
Step 1 of 3: squalene synthase (EC 2.5.1.21). Genes: BDW47DRAFT_106805 (A0A2I2FA82)
  2 (2E,6E)-farnesyl diphosphate + NADPH + H(+) = squalene + 2 diphosphate + NADP(+) [RHEA:32295]
  2 (2E,6E)-farnesyl diphosphate + NADH + H(+) = squalene + 2 diphosphate + NAD(+) [RHEA:32299]
Step 2 of 3: squalene monooxygenase (EC 1.14.14.17). Genes: BDW47DRAFT_130152 (A0A2I2EXU3)
  squalene + reduced [NADPH--hemoprotein reductase] + O2 = (S)-2,3-epoxysqualene + oxidized [NADPH--hemoprotein reductase] + H2O + H(+) [RHEA:25282]

Pathway: lanosterol biosynthesis (terpene metabolism) in Aspergillus candidus.
